Glycolate biosynthesis in Vibrio genomosp. F6 str. FF-238

Class: Organic acid metabolism. Proteins placed by automatic annotation (unreviewed entries).

Sub-pathway: glycolate from 2-phosphoglycolate
Step 1 of 1: phosphoglycolate phosphatase (EC 3.1.3.18). Genes: A130_14090 (A0A1E5D2A6)
  2-phosphoglycolate + H2O = glycolate + phosphate [RHEA:14369]
